Organism: Vanilla planifolia
Source: MapMan bin assignment (PLAZA 5.0)

Squalene synthase (1):
HPP92_026971

Squalene epoxidase (1):
HPP92_019571

Synthase (1):
HPP92_015818

MapMan bin: Secondary metabolism > terpenoids > cycloartenol biosynthesis
Identifier: 9.1.5
Parent bin: Secondary metabolism > terpenoids
Child terms with annotated genes: Secondary metabolism > terpenoids > cycloartenol biosynthesis > squalene synthase (1); Secondary metabolism > terpenoids > cycloartenol biosynthesis > squalene epoxidase (1); Secondary metabolism > terpenoids > cycloartenol biosynthesis > cycloartenol synthase (1)
